L-proline biosynthesis in Succiniclasticum ruminis DSM 9236

Class: Amino-acid biosynthesis. Proteins placed by automatic annotation (unreviewed entries).

Sub-pathway: L-glutamate 5-semialdehyde from L-glutamate
Step 1 of 2: glutamate 5-kinase (EC 2.7.2.11). Genes: proB (SAMN05216245_101228, A0A1I1XFL4)
  L-glutamate + ATP = L-glutamyl 5-phosphate + ADP [RHEA:14877]
Step 2 of 2: glutamate-5-semialdehyde dehydrogenase (EC 1.2.1.41). Genes: proA (SAMN05216245_101227, A0A1I1XFF8)
  L-glutamate 5-semialdehyde + phosphate + NADP(+) = L-glutamyl 5-phosphate + NADPH + H(+) [RHEA:19541]

Sub-pathway: L-proline from L-glutamate 5-semialdehyde
Step 1 of 1: pyrroline-5-carboxylate reductase (EC 1.5.1.2). Genes: proC (SAMN05216245_104113, A0A1I1ZU61)
  L-proline + NADP(+) = (S)-1-pyrroline-5-carboxylate + NADPH + 2 H(+) [RHEA:14109]
  L-proline + NAD(+) = (S)-1-pyrroline-5-carboxylate + NADH + 2 H(+) [RHEA:14105]
